Adenosylcobalamin biosynthesis in Haloactinopolyspora alba

Class: Cofactor biosynthesis. Proteins placed by automatic annotation (unreviewed entries).

Sub-pathway: cob(II)yrinate a,c-diamide from precorrin-2 (aerobic route)
Step 9 of 10: hydrogenobyrinic acid a,c-diamide synthase (glutamine-hydrolyzing) (EC 6.3.5.9). Genes: cobB (CLV30_101500, A0A2P8EGC6)
  hydrogenobyrinate + 2 L-glutamine + 2 ATP + 2 H2O = hydrogenobyrinate a,c-diamide + 2 L-glutamate + 2 ADP + 2 phosphate + 2 H(+) [RHEA:12544]

Sub-pathway: cob(II)yrinate a,c-diamide from sirohydrochlorin (anaerobic route)
Step 6 of 10: cobalt-precorrin-5B (C(1))-methyltransferase (EC 2.1.1.195). Genes: cbiD (CLV30_101497, A0A2P8EGC5)
  Co-precorrin-5B + S-adenosyl-L-methionine = Co-precorrin-6A + S-adenosyl-L-homocysteine [RHEA:26285]

Sub-pathway: adenosylcobalamin from cob(II)yrinate a,c-diamide
Step 2 of 7: corrinoid adenosyltransferase (EC 2.5.1.17). Genes: CLV30_101175 (A0A2P8EFF0)
  2 cob(II)alamin + reduced [electron-transfer flavoprotein] + 2 ATP = 2 adenosylcob(III)alamin + 2 triphosphate + oxidized [electron-transfer flavoprotein] + 3 H(+) [RHEA:28671]
  2 cob(II)yrinate a,c diamide + reduced [electron-transfer flavoprotein] + 2 ATP = 2 adenosylcob(III)yrinate a,c-diamide + 2 triphosphate + oxidized [electron-transfer flavoprotein] + 3 H(+) [RHEA:11528]
Step 7 of 7: adenosylcobinamide-GDP ribazoletransferase (EC 2.7.8.26). Genes: cobS (CLV30_10417, A0A2P8E6Q8)
  alpha-ribazole 5'-phosphate + adenosylcob(III)inamide-GDP = adenosylcob(III)alamin 5'-phosphate + GMP + H(+) [RHEA:23560]
  alpha-ribazole + adenosylcob(III)inamide-GDP = adenosylcob(III)alamin + GMP + H(+) [RHEA:16049]

Not placed at a step:
Other members. Genes: cobD (CLV30_10414, A0A2P8E6P1), CLV30_10418 (A0A2P8E6R3), cobQ (CLV30_10415, A0A2P8E6R7), CLV30_101490 (A0A2P8EGB1), CLV30_101489 (A0A2P8EGC9), CLV30_101499 (A0A2P8EGD4), CLV30_101496 (A0A2P8EGE2), CLV30_101498 (A0A2P8EGF2)
